A KEGG organism pathway
Organism: Marinobacter salinus (Prokaryotes > Bacteria > other Gammaproteobacteria > Marinobacter)
Projected from a reference pathway through KEGG orthologs, so not all of it need apply to this organism.

[Reaction sequence 1]
(1) Oxaloacetate + Propanoyl-CoA <=> 2-Methylcitrate. 2-Methylcitrate + CoA <=> Propanoyl-CoA + Oxaloacetate + H2O (R00931, EC 2.3.3.5). Catalysed by 2-methylcitrate synthase: BKP64_04490.
(2) 2-Methylcitrate => 2-Methyl-trans-aconitate. 2-Methylcitrate <=> 2-Methyl-trans-aconitate + H2O (R11263, EC 4.2.1.117). Catalysed by 2-methylcitrate dehydratase (2-methyl-trans-aconitate forming): BKP64_04495.
(3) 2-Methyl-trans-aconitate <=> (Z)-But-2-ene-1,2,3-tricarboxylate (R11264, EC 5.3.3.-). Catalysed by 2-methylaconitate isomerase: BKP64_04500.
Alternative to steps 2-3: 2-Methylcitrate => (Z)-But-2-ene-1,2,3-tricarboxylate. 2-Methylcitrate <=> (Z)-But-2-ene-1,2,3-tricarboxylate + H2O (R04424, EC 4.2.1.79). Catalysed by 2-methylcitrate dehydratase: BKP64_04505.
(4) (Z)-But-2-ene-1,2,3-tricarboxylate <=> (2S,3R)-3-Hydroxybutane-1,2,3-tricarboxylate. (2S,3R)-3-Hydroxybutane-1,2,3-tricarboxylate <=> (Z)-But-2-ene-1,2,3-tricarboxylate + H2O (R04425, EC 4.2.1.99). Catalysed by aconitate hydratase 2 / 2-methylisocitrate dehydratase: BKP64_03415.
(5) (2S,3R)-3-Hydroxybutane-1,2,3-tricarboxylate <=> Succinate. (2S,3R)-3-Hydroxybutane-1,2,3-tricarboxylate <=> Pyruvate + Succinate (R00409, EC 4.1.3.30). Catalysed by methylisocitrate lyase: BKP64_04485.
(6) Succinate => Fumarate. Quinone + Succinate <=> Hydroquinone + Fumarate (R02164, EC 1.3.5.1). Catalysed by succinate dehydrogenase flavoprotein subunit: BKP64_06725; succinate dehydrogenase iron-sulfur subunit: BKP64_06720; succinate dehydrogenase cytochrome b subunit: BKP64_06735; succinate dehydrogenase membrane anchor subunit: BKP64_06730.
(7) Fumarate => (S)-Malate. (S)-Malate <=> Fumarate + H2O (R01082, EC 4.2.1.2). Catalysed by fumarate hydratase, class I: BKP64_08695; fumarate hydratase, class II: aspA (BKP64_17975).
(8) (S)-Malate => Oxaloacetate. (S)-Malate + Quinone <=> Oxaloacetate + Hydroquinone (R00361, EC 1.1.5.4). Catalysed by malate dehydrogenase (quinone): BKP64_05870, BKP64_18020.

[Further reactions]
Propenoyl-CoA <=> 3-Hydroxypropionyl-CoA. 3-Hydroxypropionyl-CoA <=> Propenoyl-CoA + H2O (R03045, EC 4.2.1.17). Catalysed by 3-hydroxyacyl-CoA dehydrogenase / enoyl-CoA hydratase / 3-hydroxybutyryl-CoA epimerase: BKP64_08305; 3-hydroxyacyl-CoA dehydrogenase / enoyl-CoA hydratase / 3-hydroxybutyryl-CoA epimerase / enoyl-CoA isomerase: BKP64_06765.
3-Oxopropanoate => Acetyl-CoA. 3-Oxopropanoate + CoA + NAD+ <=> Acetyl-CoA + CO2 + NADH + H+ (R00705, EC 1.2.1.18, 1.2.1.27). Catalysed by malonate-semialdehyde dehydrogenase (acetylating) / methylmalonate-semialdehyde dehydrogenase: BKP64_01285, BKP64_09630.
3-Oxopropanoate => Acetyl-CoA. 3-Oxopropanoate + CoA + NADP+ <=> Acetyl-CoA + CO2 + NADPH + H+ (R00706, EC 1.2.1.18). Catalysed by malonate-semialdehyde dehydrogenase (acetylating) / methylmalonate-semialdehyde dehydrogenase: BKP64_01285, BKP64_09630.
Propanoyl-CoA <=> Propionyladenylate. Propionyladenylate + CoA <=> AMP + Propanoyl-CoA (R00926, EC 6.2.1.1, 6.2.1.17). Catalysed by acetyl-CoA synthetase: BKP64_10150; propionyl-CoA synthetase: prpE (BKP64_04140).
Propionyladenylate <=> Propanoate. ATP + Propanoate <=> Diphosphate + Propionyladenylate (R01354, EC 6.2.1.1, 6.2.1.17). Catalysed by acetyl-CoA synthetase: BKP64_10150; propionyl-CoA synthetase: prpE.
Propanoyl phosphate <=> Propanoyl-CoA. Propanoyl-CoA + Orthophosphate <=> Propanoyl phosphate + CoA (R00921, EC 2.3.1.8). Catalysed by phosphate acetyltransferase: BKP64_06840.
Thiamin diphosphate + 2-Oxobutanoate => 2-(alpha-Hydroxypropyl)thiamine diphosphate. 2-Oxobutanoate + Thiamin diphosphate <=> 2-(alpha-Hydroxypropyl)thiamine diphosphate + CO2 (R10996, EC 1.2.4.4). Catalysed by 2-oxoisovalerate dehydrogenase E1 component subunit alpha: BKP64_05935; 2-oxoisovalerate dehydrogenase E1 component subunit beta: BKP64_05940.
2-(alpha-Hydroxypropyl)thiamine diphosphate + Enzyme N6-(lipoyl)lysine <=> Enzyme N6-(S-propyldihydrolipoyl)lysine + Thiamin diphosphate (R10997, EC 1.2.4.4). Catalysed by 2-oxoisovalerate dehydrogenase E1 component subunit alpha: BKP64_05935; 2-oxoisovalerate dehydrogenase E1 component subunit beta: BKP64_05940.
Enzyme N6-(S-propyldihydrolipoyl)lysine => Enzyme N6-(dihydrolipoyl)lysine + Propanoyl-CoA. Propanoyl-CoA + Enzyme N6-(dihydrolipoyl)lysine <=> CoA + Enzyme N6-(S-propyldihydrolipoyl)lysine (R10998, EC 2.3.1.168). Catalysed by 2-oxoisovalerate dehydrogenase E2 component (dihydrolipoyl transacylase): BKP64_05945.
Enzyme N6-(dihydrolipoyl)lysine => Enzyme N6-(lipoyl)lysine. Enzyme N6-(dihydrolipoyl)lysine + NAD+ <=> Enzyme N6-(lipoyl)lysine + NADH + H+ (R07618, EC 1.8.1.4). Catalysed by dihydrolipoyl dehydrogenase: BKP64_06705, BKP64_17425.
Propanoate <=> Propanoyl phosphate. ATP + Propanoate <=> ADP + Propanoyl phosphate (R01353, EC 2.7.2.1). Catalysed by acetate kinase: BKP64_06835.
Propenoyl-CoA => Propanoyl-CoA. Propanoyl-CoA + NADP+ <=> Propenoyl-CoA + NADPH + H+ (R00919, EC 1.3.1.-). Catalysed by acrylyl-CoA reductase (NADPH): BKP64_05155.
beta-Alanine <=> 3-Oxopropanoate. beta-Alanine + 2-Oxoglutarate <=> 3-Oxopropanoate + L-Glutamate (R00908, EC 2.6.1.19). Catalysed by 4-aminobutyrate aminotransferase / (S)-3-amino-2-methylpropionate transaminase / 5-aminovalerate transaminase: BKP64_15230, BKP64_15795.
Acetyl-CoA => Malonyl-CoA. ATP + Acetyl-CoA + HCO3- <=> ADP + Orthophosphate + Malonyl-CoA (R00742, EC 6.4.1.2). Catalysed by acetyl-CoA carboxylase, biotin carboxylase subunit: BKP64_17595, BKP64_05815; acetyl-CoA carboxylase carboxyl transferase subunit alpha: BKP64_08105; acetyl-CoA carboxylase carboxyl transferase subunit beta: BKP64_05015; acetyl-CoA carboxylase biotin carboxyl carrier protein: BKP64_17600, BKP64_05820.
Malonyl-CoA => Acetyl-CoA. Malonyl-CoA <=> Acetyl-CoA + CO2 (R00233, EC 4.1.1.9). Catalysed by malonyl-CoA decarboxylase: BKP64_09145.
(S)-Methylmalonate semialdehyde => Propanoyl-CoA. (S)-Methylmalonate semialdehyde + CoA + NAD+ <=> Propanoyl-CoA + CO2 + NADH + H+ (R00935, EC 1.2.1.27). Catalysed by malonate-semialdehyde dehydrogenase (acetylating) / methylmalonate-semialdehyde dehydrogenase: BKP64_01285, BKP64_09630.
Succinate <=> Succinyl-CoA. ATP + Succinate + CoA <=> ADP + Orthophosphate + Succinyl-CoA (R00405, EC 6.2.1.5). Catalysed by succinyl-CoA synthetase alpha subunit: BKP64_06695; succinyl-CoA synthetase beta subunit: BKP64_06700.
2-Hydroxybutanoic acid <=> 2-Oxobutanoate. 2-Hydroxybutanoic acid + NAD+ <=> 2-Oxobutanoate + NADH + H+ (R01000, EC 1.1.1.27). Catalysed by L-lactate dehydrogenase: BKP64_01100.

The pathway described above: Propanoate metabolism - Marinobacter salinus
KEGG pathway msq00640
Class: Metabolism > Carbohydrate metabolism

[Modules complete in this genome]
Methylcitrate cycle (M00982)
